# DNA damage response > homologous recombination repair (HR) > BRCC DNA-damage response complex > component BRCA2

Organism: Calamus simplicifolius
Source: MapMan bin assignment (PLAZA 5.0)

Genes assigned to this bin (3):
- CALSI_Maker00003136
- CALSI_Maker00019838
- CALSI_Maker00035362

Identifier: 14.3.2.1
Parent bin: DNA damage response > homologous recombination repair (HR) > BRCC DNA-damage response complex
